Agmatine biosynthesis in Gossypium davidsonii

Class: Amine and polyamine biosynthesis. Proteins placed by automatic annotation (unreviewed entries).

Sub-pathway: agmatine from L-arginine
Step 1 of 1: arginine decarboxylase (EC 4.1.1.19). Genes: Godav_019542 (A0A7J8R096), Godav_014564 (A0A7J8RKY0), Godav_003107 (A0A7J8SY81)
  L-arginine + H(+) = agmatine + CO2 [RHEA:17641]
